EMBL GEMs Aquitalea pelogenes CCM 7557: Aromatic Compounds Degradation, B Ketoadipate pathway
Organism: Aquitalea pelogenes CCM 7557
6 reactions and 3 genes.
The model file names no subsystems; reactions are grouped by the subsystem or pathway that their identifiers have in BiGG, VMH, KEGG or MetaCyc, so a group may be only a fragment of its pathway.

reaction | equation | compartment | EC | gene rule | PMID
DHSKDH: Dehydroshikimate dehydratase | 3-Dehydroshikimate -> H2O + 3,4-Dihydroxybenzoate | cytosol | 4.2.1.118 | WP_062791138.1 | -
PCADYOX: Protocatechuate 3 4 dioxygenase | O2 + 3,4-Dihydroxybenzoate -> 2 H+ + Cis,cis-Butadiene-1,2,4-tricarboxylate | cytosol | 1.13.11.3 | - | -
MUCCY_kt: MUCCY kt | H+ + Cis,cis-Butadiene-1,2,4-tricarboxylate -> 4-Carboxymuconolactone | cytosol | 5.5.1.2 | - | -
4CMLCL_kt: 4CMLCL kt | H+ + 4-Carboxymuconolactone -> CO2 + 5-Oxo-4,5-dihydrofuran-2-acetate | cytosol | 4.1.1.44 | WP_062790970.1 | -
OXOAEL: 3-oxoadipate enol-lactone hydrolase | H2O + 5-Oxo-4,5-dihydrofuran-2-acetate -> H+ + 3-Oxoadipate | cytosol | 3.1.1.24 | WP_062788457.1 | -
3OADPCOAT: 3-oxoadipate CoA-transferase | Succinyl-CoA + 3-Oxoadipate -> 3-Oxoadipyl-CoA + Succinate | cytosol | 2.8.3.6 | - | -

Genes: WP_062790970.1, WP_062791138.1, WP_062788457.1